Cellular respiration > oxidative phosphorylation > NADH dehydrogenase complex > electron input (module N) > NQO3 component
Chondrus crispus, MapMan bin assignment (Mercator4 X4, Ensembl Plants 39)

Identifier: 2.4.1.1.3
Parent bin: Cellular respiration > oxidative phosphorylation > NADH dehydrogenase complex > electron input (module N)

Genes assigned to this bin (2):
- CHC_T00003765001 (hypothetical protein)
- CHC_T00000309001 (hypothetical protein)
